A KEGG organism pathway
Organism: Lutimonas zeaxanthinifaciens (Prokaryotes > Bacteria > Bacteroidota > Lutimonas)
Genes are placed on KEGG's reference pathway by orthology. The organism may not use every step.

Reactions
- L-Tyrosine <=> 3-(4-Hydroxyphenyl)pyruvate. L-Tyrosine + 2-Oxoglutarate <=> 3-(4-Hydroxyphenyl)pyruvate + L-Glutamate (R00734, EC 2.6.1.1, 2.6.1.9). Catalysed by aspartate aminotransferase: QZH61_10340, QZH61_13395; histidinol-phosphate aminotransferase: hisC (QZH61_07190).
- Prephenate => 3-(4-Hydroxyphenyl)pyruvate. Prephenate + NAD+ <=> 3-(4-Hydroxyphenyl)pyruvate + CO2 + NADH + H+ (R01728, EC 1.3.1.12). Catalysed by prephenate dehydrogenase: QZH61_00365.

Name of this pathway: Novobiocin biosynthesis - Lutimonas zeaxanthinifaciens
KEGG pathway luy00401
Class: Metabolism > Biosynthesis of other secondary metabolites
